DTTP biosynthesis in Hucho hucho

Class: Pyrimidine metabolism. Proteins placed by automatic annotation (unreviewed entries).

Member: thymidylate synthase (EC 2.1.1.45). Genes: ENSHHUG00000011139.1 (A0A4W5L0N1)
  dUMP + (6R)-5,10-methylene-5,6,7,8-tetrahydrofolate = 7,8-dihydrofolate + dTMP [RHEA:12104]
Other members. Genes: ENSHHUG00000027115.1 (A0A4W5N0R9)
